Klhl38
Organism: Rattus norvegicus (translated from human by orthology)
Identifier: Q5BK60
Protein name: Kelch-like protein 38

Regulation collected from pathway and interaction resources:
Binding partners, no direction known: A0A0G2K8J9 [HuRI, IntAct; PMID 25416956, 32296183]; A0A8I5ZTU1 [HuRI, IntAct; PMID 25416956, 32296183]; A6JK76 [HuRI, IntAct; PMID 25416956, 32296183]; Blzf1 [HuRI, IntAct; PMID 25416956, 32296183]; D3ZNY7 [HuRI, IntAct; PMID 25416956, 32296183]; Hsp90ab1 [IntAct, Lit-BM-17; PMID 22939624, 25036637]; Krt31 [HuRI, IntAct; PMID 25416956, 32296183]; Krt33a [HuRI, IntAct; PMID 25416956, 32296183]; Krtap10-1 [HuRI, IntAct; PMID 25416956, 32296183]; Krtap10-10l2 [HuRI, IntAct; PMID 25416956, 32296183]; Krtap10-1l1 [HuRI, IntAct; PMID 25416956, 32296183]; Krtap10-8l1 [HuRI, IntAct; PMID 25416956, 32296183]; Krtap10-9 [HuRI, IntAct; PMID 25416956, 32296183]; Tacc3 [HuRI, IntAct; PMID 32296183]; Trim42 [HuRI, IntAct; PMID 25416956, 32296183]; Trim54 [HuRI, IntAct; PMID 25416956, 32296183]; Ushbp1 [HuRI, IntAct; PMID 25416956, 32296183]